EMBL GEMs Bacillus daliensis CGMCC 1 10369: Coenzymes and prosthetic groups
Organism: Bacillus daliensis CGMCC 1 10369
3 reactions and 3 genes.
The model file names no subsystems; reactions are grouped by the subsystem or pathway that their identifiers have in BiGG, VMH, KEGG or MetaCyc, so a group may be only a fragment of its pathway.

1. Uroporphyrinogen methyltransferase, EC 2.1.1.107
   2 S-Adenosyl-L-methionine + Uroporphyrinogen III => 2 S-Adenosyl-L-homocysteine + 2 H+ + Dihydrosirohydrochlorin  (cytosol)
   Genes: WP_090842396.1 or WP_090842859.1

2. Sirohydrochlorin dehydrogenase  NAD, EC 1.3.1.76
   Nicotinamide adenine dinucleotide + Dihydrosirohydrochlorin => H+ + Nicotinamide adenine dinucleotide - reduced + Sirohydrochlorin  (cytosol)

3. Sirohydrochlorin ferrochetalase, EC 4.99.1.4
   Fe2+ + Sirohydrochlorin => 2 H+ + Siroheme  (cytosol)
   Genes: WP_090844504.1

Genes: WP_090844504.1, WP_090842396.1, WP_090842859.1